Glycolysis / Gluconeogenesis - Pirellulimonas nuda
KEGG pathway pnd00010
Organism: Pirellulimonas nuda (Prokaryotes > Bacteria > Planctomycetota > Pirellulimonas)
The steps and any description are KEGG's general ones. This genome's genes are matched to them by orthology.
Class: Metabolism > Carbohydrate metabolism

Glycolysis is the process of converting glucose into pyruvate and generating small amounts of ATP (energy) and NADH (reducing power). It is a central pathway that produces important precursor metabolites: six-carbon compounds of glucose-6P and fructose-6P and three-carbon compounds of glycerone-P, glyceraldehyde-3P, glycerate-3P, phosphoenolpyruvate, and pyruvate. Acetyl-CoA, another important precursor metabolite, is produced by oxidative decarboxylation of pyruvate. When the enzyme genes of this pathway are examined in completely sequenced genomes, the reaction steps of three-carbon compounds from glycerone-P to pyruvate form a conserved core module, which is found in almost all organisms and which sometimes contains operon structures in bacterial genomes. Gluconeogenesis is a synthesis pathway of glucose from noncarbohydrate precursors. It is essentially a reversal of glycolysis with minor variations of alternative paths.

## Glycolysis (Embden-Meyerhof pathway), glucose => pyruvate (module M00001, complete in this genome)
(1) alpha-D-Glucose => alpha-D-Glucose 6-phosphate. ATP + alpha-D-Glucose <=> ADP + alpha-D-Glucose 6-phosphate (R01786, EC 2.7.1.2). Catalysed by glucokinase: nagK (Pla175_09210), glcK (Pla175_46580).
(2) alpha-D-Glucose 6-phosphate <=> D-Fructose 6-phosphate (R13199, EC 5.3.1.9). Catalysed by glucose-6-phosphate isomerase: pgi (Pla175_09410).
(3) D-Fructose 6-phosphate => D-Fructose 1,6-bisphosphate. ATP + D-Fructose 6-phosphate <=> ADP + D-Fructose 1,6-bisphosphate (R00756, EC 2.7.1.11). Catalysed by 6-phosphofructokinase 1: pfp (Pla175_41110); ATP-dependent phosphofructokinase / diphosphate-dependent phosphofructokinase: pfkA (Pla175_11470), pfkA1_1 (Pla175_24080), pfkA1_2 (Pla175_45690).
(4) D-Fructose 1,6-bisphosphate <=> Glycerone phosphate + D-Glyceraldehyde 3-phosphate (R01068, EC 4.1.2.13). Catalysed by fructose-bisphosphate aldolase, class II: fda (Pla175_06920).
(5) Glycerone phosphate <=> D-Glyceraldehyde 3-phosphate. D-Glyceraldehyde 3-phosphate <=> Glycerone phosphate (R01015, EC 5.3.1.1). Catalysed by triosephosphate isomerase (TIM): Pla175_40790.
(6) D-Glyceraldehyde 3-phosphate <=> 3-Phospho-D-glyceroyl phosphate. D-Glyceraldehyde 3-phosphate + Orthophosphate + NAD+ <=> 3-Phospho-D-glyceroyl phosphate + NADH + H+ (R01061, EC 1.2.1.12). Catalysed by glyceraldehyde 3-phosphate dehydrogenase (phosphorylating): gapA (Pla175_00850).
(7) 3-Phospho-D-glyceroyl phosphate <=> 3-Phospho-D-glycerate. ATP + 3-Phospho-D-glycerate <=> ADP + 3-Phospho-D-glyceroyl phosphate (R01512, EC 2.7.2.3). Catalysed by phosphoglycerate kinase: pgk_tpi (Pla175_48020).
(8) 3-Phospho-D-glycerate <=> 2-Phospho-D-glycerate. 2-Phospho-D-glycerate <=> 3-Phospho-D-glycerate (R01518, EC 5.4.2.12). Catalysed by 2,3-bisphosphoglycerate-independent phosphoglycerate mutase: Pla175_09400, Pla175_41060.
(9) 2-Phospho-D-glycerate <=> Phosphoenolpyruvate. 2-Phospho-D-glycerate <=> Phosphoenolpyruvate + H2O (R00658, EC 4.2.1.11). Catalysed by enolase 1/2/3: eno (Pla175_14640).
(10) Phosphoenolpyruvate => Pyruvate. ATP + Pyruvate <=> ADP + Phosphoenolpyruvate (R00200, EC 2.7.1.40). Catalysed by pyruvate kinase: pyk (Pla175_06690).

## Pyruvate oxidation, pyruvate => acetyl-CoA (module M00307, complete in this genome)
(1) Pyruvate + Thiamin diphosphate => 2-(alpha-Hydroxyethyl)thiamine diphosphate. Pyruvate + Thiamin diphosphate <=> 2-(alpha-Hydroxyethyl)thiamine diphosphate + CO2 (R00014, EC 1.2.4.1). Catalysed by pyruvate dehydrogenase E1 component: aceE (Pla175_00920).
(2) 2-(alpha-Hydroxyethyl)thiamine diphosphate + Enzyme N6-(lipoyl)lysine <=> [Dihydrolipoyllysine-residue acetyltransferase] S-acetyldihydrolipoyllysine + Thiamin diphosphate (R03270, EC 1.2.4.1). Catalysed by pyruvate dehydrogenase E1 component: aceE.
(3) [Dihydrolipoyllysine-residue acetyltransferase] S-acetyldihydrolipoyllysine <=> Acetyl-CoA + Enzyme N6-(dihydrolipoyl)lysine. Acetyl-CoA + Enzyme N6-(dihydrolipoyl)lysine <=> CoA + [Dihydrolipoyllysine-residue acetyltransferase] S-acetyldihydrolipoyllysine (R02569, EC 2.3.1.12). Catalysed by pyruvate dehydrogenase E2 component (dihydrolipoyllysine-residue acetyltransferase): pdhC (Pla175_00930).
Alternative to steps 1-3: Pyruvate => Acetyl-CoA. Pyruvate + CoA + NAD+ <=> Acetyl-CoA + CO2 + NADH + H+ (R00209, EC 1.2.1.104). Catalysed by pyruvate dehydrogenase E1 component: aceE; dihydrolipoyl dehydrogenase: lpdA (Pla175_00910), lpd3 (Pla175_08850); pyruvate dehydrogenase E2 component (dihydrolipoyllysine-residue acetyltransferase): pdhC. Alternatively: 2 Reduced ferredoxin + Acetyl-CoA + CO2 + 2 H+ <=> 2 Oxidized ferredoxin + Pyruvate + CoA (R01196, EC 1.2.7.1, 1.2.7.11). Catalysed by 2-oxoglutarate/2-oxoacid ferredoxin oxidoreductase subunit alpha: korA (Pla175_49870); 2-oxoglutarate/2-oxoacid ferredoxin oxidoreductase subunit beta: korB (Pla175_49850); pyruvate-ferredoxin/flavodoxin oxidoreductase: nifJ (Pla175_23330). Alternatively: Pyruvate + CoA + Oxidized flavodoxin <=> Acetyl-CoA + CO2 + Reduced flavodoxin (R10866, EC 1.2.8.1). Catalysed by pyruvate-ferredoxin/flavodoxin oxidoreductase: nifJ.
(4) Enzyme N6-(dihydrolipoyl)lysine <=> Enzyme N6-(lipoyl)lysine. Enzyme N6-(dihydrolipoyl)lysine + NAD+ <=> Enzyme N6-(lipoyl)lysine + NADH + H+ (R07618, EC 1.8.1.4). Catalysed by dihydrolipoyl dehydrogenase: lpdA, lpd3.

## Gluconeogenesis, oxaloacetate => fructose-6P (module M00003, partly present)
(1) Oxaloacetate => Phosphoenolpyruvate. GTP + Oxaloacetate <=> GDP + Phosphoenolpyruvate + CO2 (R00431, EC 4.1.1.32). Catalysed by phosphoenolpyruvate carboxykinase (GTP): pckG (Pla175_03360). Alternatively: ITP + Oxaloacetate <=> IDP + Phosphoenolpyruvate + CO2 (R00726, EC 4.1.1.32). Catalysed by phosphoenolpyruvate carboxykinase (GTP): pckG.
(2) Phosphoenolpyruvate <=> 2-Phospho-D-glycerate. Reaction R00658 (eno), as in step 9 of module M00001.
(3) 2-Phospho-D-glycerate <=> 3-Phospho-D-glycerate. Reaction R01518 (Pla175_09400, Pla175_41060), as in step 8 of module M00001.
(4) 3-Phospho-D-glycerate <=> 3-Phospho-D-glyceroyl phosphate. Reaction R01512 (pgk_tpi), as in step 7 of module M00001.
(5) 3-Phospho-D-glyceroyl phosphate <=> D-Glyceraldehyde 3-phosphate. Reaction R01061 (gapA), as in step 6 of module M00001.
(6) D-Glyceraldehyde 3-phosphate <=> Glycerone phosphate. Reaction R01015 (Pla175_40790), as in step 5 of module M00001.
(7) Glycerone phosphate + D-Glyceraldehyde 3-phosphate <=> D-Fructose 1,6-bisphosphate. Reaction R01068 (fda), as in step 4 of module M00001.
(8) D-Fructose 1,6-bisphosphate => D-Fructose 6-phosphate. Reaction R00762. No gene is listed for this step.

## Further reactions
alpha-D-Glucose <=> beta-D-Glucose (R01602, EC 5.1.3.3). Catalysed by aldose 1-epimerase: mro (Pla175_36170), galM (Pla175_40020).
beta-D-Glucose => beta-D-Glucose 6-phosphate. ATP + beta-D-Glucose <=> ADP + beta-D-Glucose 6-phosphate (R01600, EC 2.7.1.2). Catalysed by glucokinase: nagK, glcK.
alpha-D-Glucose 6-phosphate <=> beta-D-Glucose 6-phosphate (R02739, EC 5.3.1.9). Catalysed by glucose-6-phosphate isomerase: pgi.
alpha-D-Glucose 6-phosphate <=> beta-D-Fructose 6-phosphate (R02740, EC 5.3.1.9). Catalysed by glucose-6-phosphate isomerase: pgi.
D-Fructose 6-phosphate <=> D-Fructose 1,6-bisphosphate. Diphosphate + D-Fructose 6-phosphate <=> Orthophosphate + D-Fructose 1,6-bisphosphate (R00764, EC 2.7.1.90). Catalysed by ATP-dependent phosphofructokinase / diphosphate-dependent phosphofructokinase: pfkA, pfkA1_1, pfkA1_2.
Pyruvate <=> Phosphoenolpyruvate. ATP + Pyruvate + Orthophosphate <=> AMP + Phosphoenolpyruvate + Diphosphate (R00206, EC 2.7.9.1). Catalysed by pyruvate, orthophosphate dikinase: ppdK (Pla175_44830).
Acetate => Acetyl-CoA. ATP + Acetate + CoA <=> AMP + Diphosphate + Acetyl-CoA (R00235, EC 6.2.1.1). Catalysed by acetyl-CoA synthetase: acsA (Pla175_45780).
Acetaldehyde <=> Acetate. Acetaldehyde + NAD+ + H2O <=> Acetate + NADH + H+ (R00710, EC 1.2.1.3). Catalysed by aldehyde dehydrogenase (NAD+): puuC (Pla175_07980).
(S)-Lactate <=> Pyruvate. (S)-Lactate + NAD+ <=> Pyruvate + NADH + H+ (R00703, EC 1.1.1.27). Catalysed by L-lactate dehydrogenase: ldh (Pla175_41170).
Ethanol <=> Acetaldehyde. Ethanol + NADP+ <=> Acetaldehyde + NADPH + H+ (R00746, EC 1.1.1.2). Catalysed by alcohol/geraniol dehydrogenase (NADP+): ahr (Pla175_24310).
Ethanol <=> Acetaldehyde. Ethanol + NAD+ <=> Acetaldehyde + NADH + H+ (R00754, EC 1.1.1.1). Catalysed by alcohol dehydrogenase: adhT_3 (Pla175_45490).
D-Glucose 1-phosphate => alpha-D-Glucose. D-Glucose 1-phosphate + H2O <=> alpha-D-Glucose + Orthophosphate (R00947, EC 3.1.3.10). Catalysed by glucose-1-phosphatase: yihX_1 (Pla175_16990).
D-Glucose 1-phosphate <=> alpha-D-Glucose 6-phosphate (R00959, EC 5.4.2.2). Catalysed by phosphoglucomutase: pgcA (Pla175_44270).

## Modules complete in this genome
Glycolysis, core module involving three-carbon compounds (M00002)
Glycolysis (Embden-Meyerhof pathway), glucose => pyruvate (M00001)
Pyruvate oxidation, pyruvate => acetyl-CoA (M00307)
